MapMan bin: Photosynthesis > calvin cycle > ribulose-1,5-bisphosphat carboxylase/oxygenase (RuBisCo) activity > RuBisCo regulation > rbcL-mRNA stability factor (MRL1)
Species: Secale cereale
Database: MapMan bin assignment (PLAZA 5.0)
Identifier: 1.2.1.3.5
Parent bin: Photosynthesis > calvin cycle > ribulose-1,5-bisphosphat carboxylase/oxygenase (RuBisCo) activity > RuBisCo regulation

Genes assigned to this bin (1):
- GWHGASIY001776
